Pathway: DNA replication - Campylobacter iguaniorum
KEGG pathway caj03030
Organism: Campylobacter iguaniorum (Prokaryotes > Bacteria > Campylobacterota > Campylobacter)
Derived from the reference map by orthology, which does not show that the pathway is active here.
Class: Genetic Information Processing > Replication and repair

## Genes
dnaQ (CIG1485E_0868): DNA polymerase III, epsilon subunit [K02342; EC 2.7.7.7]
dnaE (CIG1485E_1269): DNA polymerase III, alpha subunit [K02337; EC 2.7.7.7]
dnaX (CIG1485E_1422): DNA polymerase III, gamma and tau subunits [K02343; EC 2.7.7.7]
holB (CIG1485E_1159): DNA polymerase III, delta prime subunit [K02341; EC 2.7.7.7]
holA (CIG1485E_1175): DNA polymerase III, delta subunit [K02340; EC 2.7.7.7]
dnaN (CIG1485E_0002): DNA polymerase III, beta subunit [K02338; EC 2.7.7.7]
dnaB (CIG1485E_0896): replicative DNA helicase [K02314; EC 5.6.2.3]
dnaG (CIG1485E_1629): DNA primase [K02316; EC 2.7.7.101]
ssb (CIG1485E_1177): single-stranded DNA binding protein [K03111]
CIG1485E_a0051: single-strand DNA binding protein [K03111]
rnhA (CIG1485E_1627): ribonuclease HI [K03469; EC 3.1.26.4]
rnhB (CIG1485E_0019): ribonuclease HII [K03470; EC 3.1.26.4]
ligA (CIG1485E_1157): DNA ligase, NAD-dependent [K01972; EC 6.5.1.2]
